AMP biosynthesis via de novo pathway in Anaerocolumna chitinilytica

Class: Purine metabolism. Proteins placed by automatic annotation (unreviewed entries).

Sub-pathway: AMP from IMP
Step 1 of 2: adenylosuccinate synthase (EC 6.3.4.4). Genes: purA (bsdcttw_07430, A0A7I8DH75)
  IMP + L-aspartate + GTP = N(6)-(1,2-dicarboxyethyl)-AMP + GDP + phosphate + 2 H(+) [RHEA:15753]
Step 2 of 2: adenylosuccinate lyase (EC 4.3.2.2). Genes: bsdcttw_07340 (A0A7I8DGR3)
  (2S)-2-[5-amino-1-(5-phospho-beta-D-ribosyl)imidazole-4-carboxamido]succinate = 5-amino-1-(5-phospho-beta-D-ribosyl)imidazole-4-carboxamide + fumarate [RHEA:23920]
  N(6)-(1,2-dicarboxyethyl)-AMP = fumarate + AMP [RHEA:16853]
